Amino acid metabolism > degradation > aromatic amino acid > aromatic-amino-acid aminotransferase
Vaccinium macrocarpon, MapMan bin assignment (PLAZA 5.0)

Identifier: 4.2.8.1
Parent bin: Amino acid metabolism > degradation > aromatic amino acid

Genes assigned to this bin (3):
- vmacro05442
- vmacro16935
- vmacro16938
